Glycerophospholipid metabolism in Lonepinella koalarum

Class: Membrane lipid metabolism. Proteins placed by automatic annotation (unreviewed entries).

Member: glycerol-3-phosphate dehydrogenase [NAD(P)(+)] (EC 1.1.1.94); glycerol-3-phosphate dehydrogenase (NAD(+)) (EC 1.1.1.8). Genes: gpsA (EV692_0134, A0A4R1L4D8)
  sn-glycerol 3-phosphate + NAD(+) = dihydroxyacetone phosphate + NADH + H(+) [RHEA:11092]
  sn-glycerol 3-phosphate + NADP(+) = dihydroxyacetone phosphate + NADPH + H(+) [RHEA:11096]
